One subsystem of KBase model GCF_000969645.2, a genome-scale metabolic model of Janthinobacterium sp. B9-8: 10 reactions.
The model file names no subsystems; reactions are grouped by the subsystem or pathway that their identifiers have in BiGG, VMH, KEGG or MetaCyc, so a group may be only a fragment of its pathway.

1. LPS heptose kinase I (LPS core synthesis)
   ATP + heptosyl-heptosyl-kdo2-lipidA -> ADP + 4 H+ + phospho-heptosyl-heptosyl-kdo2-lipidA  (cytosol)

2. heptosyltransferase III (LPS core synthesis)
   ADP-L-glycero-D-manno-heptose + phospho-heptosyl-heptosyl-kdo2-lipidA -> ADP + heptosyl-phospho-heptosyl-heptosyl-kdo2-lipidA  (cytosol)

3. LPS heptose kinase II (LPS core synthesis)
   ATP + heptosyl-phospho-heptosyl-heptosyl-kdo2-lipidA -> ADP + H+ + phospho-heptosyl-phospho-heptosyl-heptosyl-kdo2-lipidA  (cytosol)

4. 3-deoxy-D-manno-octulosonic acid transferase III (LPS core biosynthesis)
   CMP-KDO + phospho-heptosyl-phospho-heptosyl-heptosyl-kdo2-lipidA -> CMP + H+ + kdo-phospho-heptosyl-phospho-heptosyl-heptosyl-kdo2-lipidA  (cytosol)

5. rhamnosyltransferase I (LPS core biosynthesis)
   4 H+ + dTDP-rhamnose + kdo-phospho-heptosyl-phospho-heptosyl-heptosyl-kdo2-lipidA -> dTDP + inner core oligosaccharide lipid A  (cytosol)

6. glucosyltransferase I (LPS core synthesis)
   UDP-glucose + inner core oligosaccharide lipid A -> UDP + 4 H+ + glucosyl-inner core oligosaccharide lipid A  (cytosol)

7. galactosyltransferase I (LPS core synthesis)
   UDP-glucose + glucosyl-inner core oligosaccharide lipid A -> UDP + galactosyl-glucosyl-inner core oligosaccharide lipid A  (cytosol)

8. glucosyltransferase II (LPS core synthesis)
   UDP-glucose + galactosyl-glucosyl-inner core oligosaccharide lipid A -> UDP + glucosyl-galactosyl-glucosyl-inner core oligosaccharide lipid A  (cytosol)

9. glucosyltransferase III (LPS core synthesis)
   UDP-glucose + glucosyl-galactosyl-glucosyl-inner core oligosaccharide lipid A -> UDP + glucosyl-glucosyl-galactosyl-glucosyl-inner core oligosaccharide lipid A  (cytosol)

10. heptosyltransferase IV (LPS core synthesis)
   ADP-L-glycero-D-manno-heptose + glucosyl-glucosyl-galactosyl-glucosyl-inner core oligosaccharide lipid A -> ADP + core oligosaccharide lipid A  (cytosol)

Subsystem: Lipopolysaccharide Biosynthesis / Recycling